Beta-ketoadipate pathway in Marinomonas mediterranea MMB-1

Class: Aromatic compound metabolism. Proteins placed by automatic annotation (unreviewed entries).

Sub-pathway: 5-oxo-4,5-dihydro-2-furylacetate from catechol
Step 1 of 3: catechol 1,2-dioxygenase (EC 1.13.11.1). Genes: Marme_3628 (F2JV83)
  catechol + O2 = cis,cis-muconate + 2 H(+) [RHEA:23852]
Step 3 of 3: muconolactone Delta-isomerase (EC 5.3.3.4). Genes: Marme_3629 (F2JV84)
  (S)-muconolactone = (4,5-dihydro-5-oxofuran-2-yl)-acetate [RHEA:12348]
